# Galactose metabolism - Methylophaga marina
KEGG pathway mmaf00052
Organism: Methylophaga marina (Prokaryotes > Bacteria > other Gammaproteobacteria > Methylophaga)
Projected from a reference pathway through KEGG orthologs, so not all of it need apply to this organism.
Class: Metabolism > Carbohydrate metabolism

[Reactions]
UDP-alpha-D-galactose <=> UDP-glucose. UDP-glucose <=> UDP-alpha-D-galactose (R00291, EC 5.1.3.2). Catalysed by UDP-glucose 4-epimerase: GCM100_11560, GCM100_11570.
alpha-D-Glucose <=> alpha-D-Glucose 6-phosphate. ATP + alpha-D-Glucose <=> ADP + alpha-D-Glucose 6-phosphate (R01786, EC 2.7.1.2). Catalysed by glucokinase: glk (GCM100_22700).
D-Glucose 1-phosphate <=> UDP-glucose. UTP + D-Glucose 1-phosphate <=> Diphosphate + UDP-glucose (R00289, EC 2.7.7.9). Catalysed by UTP--glucose-1-phosphate uridylyltransferase: galU (GCM100_05650).
D-Glucose 1-phosphate <=> alpha-D-Glucose 6-phosphate (R00959, EC 5.4.2.2). Catalysed by phosphoglucomutase: GCM100_00040, GCM100_31100; phosphomannomutase / phosphoglucomutase: GCM100_11180.
